Monobactam biosynthesis - Shewanella baltica OS195
KEGG pathway sbn00261
Organism: Shewanella baltica OS195 (Prokaryotes > Bacteria > other Gammaproteobacteria > Shewanella)
Genes are placed on KEGG's reference pathway by orthology. The organism may not use every step.
Class: Metabolism > Biosynthesis of other secondary metabolites

Monobactams are beta-lactam antibiotics containing a monocyclic beta-lactam nucleus, which is structurally different from penicillin and cephalosporin core structures with another fused ring. This diagram shows biosynthesis of nocardicin A, a naturally occurring monobactam, via the pentapeptide formed by condensation of L-4-hydroxyphenylglycine (L-pHPG), L-arginine and L-serine. Other naturally occurring monobactams are also shown but the biosynthetic pathway is not yet fully characterized. Sulfazecin and other 3-aminomonobactamic acid derivatives are derived from serine or threonine, and tabtoxinine-beta-lactam is a phytotoxin. Aztreonam, a synthetic monobactam originally isolated as SQ 26,180 from Chromobacterium violaceum, is the first clinically used monobactam.

Reactions:
* L-Aspartate => 4-Phospho-L-aspartate. ATP + L-Aspartate <=> ADP + 4-Phospho-L-aspartate (R00480, EC 2.7.2.4). Catalysed by aspartate kinase: Sbal195_3266, Sbal195_3840; bifunctional aspartokinase / homoserine dehydrogenase 1: Sbal195_1304; bifunctional aspartokinase / homoserine dehydrogenase 2: Sbal195_0561.
* Sulfate => Adenylyl sulfate. ATP + Sulfate <=> Diphosphate + Adenylyl sulfate (R00529, EC 2.7.7.4). Catalysed by sulfate adenylyltransferase subunit 1: Sbal195_0963; sulfate adenylyltransferase subunit 2: Sbal195_0962.
* Pyruvate + L-Aspartate 4-semialdehyde => (2S,4S)-4-Hydroxy-2,3,4,5-tetrahydrodipicolinate. L-Aspartate 4-semialdehyde + Pyruvate <=> (2S,4S)-4-Hydroxy-2,3,4,5-tetrahydrodipicolinate + H2O (R10147, EC 4.3.3.7). Catalysed by 4-hydroxy-tetrahydrodipicolinate synthase: Sbal195_2667.
* (2S,4S)-4-Hydroxy-2,3,4,5-tetrahydrodipicolinate => 2,3,4,5-Tetrahydrodipicolinate. 2,3,4,5-Tetrahydrodipicolinate + NAD+ + H2O <=> (2S,4S)-4-Hydroxy-2,3,4,5-tetrahydrodipicolinate + NADH + H+ (R04198, EC 1.17.1.8). Catalysed by 4-hydroxy-tetrahydrodipicolinate reductase: Sbal195_3527.
* (2S,4S)-4-Hydroxy-2,3,4,5-tetrahydrodipicolinate => 2,3,4,5-Tetrahydrodipicolinate. 2,3,4,5-Tetrahydrodipicolinate + NADP+ + H2O <=> (2S,4S)-4-Hydroxy-2,3,4,5-tetrahydrodipicolinate + NADPH + H+ (R04199, EC 1.17.1.8). Catalysed by 4-hydroxy-tetrahydrodipicolinate reductase: Sbal195_3527.

Other genes on the map:
* Sbal195_2838: aspartate-semialdehyde dehydrogenase [K00133; EC 1.2.1.11]
